Folate biosynthesis in Halovivax ruber XH-70

Genome GCF_000328525.1 (Euryarchaeota); 5 of 9 orthologous groups present.

- FolE2, GTP cyclohydrolase II (COG1469; EC 3.5.4.16): HALRU_RS05780 (WP_015300464.1, 310 aa)
  GTP + H2O = 7,8-dihydroneopterin 3'-triphosphate + formate + H(+)
- NIF3, GTP cyclohydrolase II (COG0327; EC 3.5.4.16): HALRU_RS10740 (WP_015301412.1, 255 aa)
  GTP + H2O = 7,8-dihydroneopterin 3'-triphosphate + formate + H(+)
- FolP, Dihydropteroate synthase (COG0294; EC 2.5.1.15): HALRU_RS06650 (WP_015300634.1, 289 aa), HALRU_RS11280 (WP_015301513.1, 886 aa)
  (7,8-dihydropterin-6-yl)methyl diphosphate + 4-aminobenzoate = 7,8-dihydropteroate + diphosphate
- FolC, Folylpolyglutamate synthase/Dihydrofolate synthase (COG0285; EC 6.3.2.12;EC 6.3.2.17): HALRU_RS11280 (WP_015301513.1, 886 aa)
  7,8-dihydropteroate + L-glutamate + ATP = 7,8-dihydrofolate + ADP + phosphate + H(+); (6S)-5,6,7,8-tetrahydrofolyl-(gamma-L-Glu)(n) + L-glutamate + ATP = (6S)-5,6,7,8-tetrahydrofolyl-(gamma-L-Glu)(n+1) + ADP + phosphate + H(+)
- FolA, Dihydrofolate reductase (COG0262; EC 1.5.1.3): HALRU_RS07065 (WP_015300712.1, 199 aa)
  (6S)-5,6,7,8-tetrahydrofolate + NADP(+) = 7,8-dihydrofolate + NADPH + H(+)
Not found in this genome: FolE (COG0302), PhoA (COG1785), FolB (COG1539), FolK (COG0801)
